One subsystem of Path2Models BMID000000141232, a genome-scale metabolic model of Burkholderia vietnamiensis (strain G4 / LMG 22486): 3 reactions and 4 genes.
The model assigns no subsystems; reactions are grouped by the KEGG pathway of their KEGG reaction, so a group may be only a fragment of its pathway. Arrows are two-way because the pipeline did not curate directions.

- 2 Farnesyl diphosphate <-> diphosphate(3-) + presqualene diphosphate in the intracellular. farnesyl-diphosphate:farnesyl-diphosphate farnesyltransferase (EC 2.5.1.-, 2.5.1.103, 2.5.1.21, 2.5.1.96), encoded by Bcep1808_4828 or MetaCyc_GJNA_3887_MONOMER or MetaCyc_GJNA_1911_MONOMER or MetaCyc_GJNA_4911_MONOMER.
- H(+) + presqualene diphosphate + NADPH <-> diphosphate(3-) + squalene + NADP(+) in the intracellular. presqualene-diphosphate diphosphate-lyase (reducing, squalene-forming) (EC 1.3.1.-, 1.3.1.96, 2.5.1.21), encoded by Bcep1808_4828 or MetaCyc_GJNA_3887_MONOMER or MetaCyc_GJNA_1911_MONOMER or MetaCyc_GJNA_4911_MONOMER.
- H(+) + squalene + dioxygen + NADPH <-> (S)-2,3-epoxysqualene + H2O + NADP(+) in the intracellular. squalene,NADPH:oxygen oxidoreductase (2,3-epoxidizing) (EC 1.14.13.132, 1.14.99.7), no gene assigned.

Subsystem: Steroid biosynthesis